Organism: Agreia COWG, genome GCF_904528075.1 (Actinomycetota); 6 of 16 orthologous groups of one pathway present.

- RpoA, DNA-directed RNA polymerase, alpha subunit/40 kD subunit (COG0202): AGREI_RS11595 (WP_202563845.1, 329 aa)
- RpoB, DNA-directed RNA polymerase, beta subunit/140 kD subunit (COG0085): AGREI_RS11870 (WP_202563889.1, 1162 aa)
- RpoC, DNA-directed RNA polymerase, beta' subunit/160 kD subunit (COG0086): AGREI_RS11865 (WP_202563887.1, 1292 aa)
- RpoD, DNA-directed RNA polymerase, sigma subunit (sigma70/sigma32) (COG0568): AGREI_RS07920 (WP_202567138.1, 461 aa)
- RpoE, DNA-directed RNA polymerase specialized sigma subunit, sigma24 family (COG1595): AGREI_RS00475 (WP_237657064.1, 187 aa), AGREI_RS01690 (WP_202565832.1, 183 aa), AGREI_RS04420 (WP_237657141.1, 178 aa), AGREI_RS04625 (WP_202566337.1, 201 aa), AGREI_RS09195 (WP_202562966.1, 206 aa), AGREI_RS10910 (WP_237656936.1, 194 aa), AGREI_RS11235 (WP_202563783.1, 198 aa), AGREI_RS11310 (WP_202563796.1, 651 aa), AGREI_RS12160 (WP_202564019.1, 180 aa), AGREI_RS14045 (WP_202564469.1, 174 aa), AGREI_RS14630 (WP_202564852.1, 185 aa)
- RpoZ, DNA-directed RNA polymerase, subunit K/omega (COG1758): AGREI_RS07535 (WP_202567071.1, 87 aa)
Not found in this genome: RpoE (COG3343), RpoEps (COG5503), RpoF (COG1460), RpoN (COG1508), FliA (COG1191), RPB5 (COG2012), RPB7 (COG1095), RPB9 (COG1594), RPB11 (COG1761), RPC10 (COG1996)

Pathway or system: RNA polymerase.
